Lipoprotein biosynthesis (N-acyl transfer) in Flavilitoribacter nigricans DSM 23189 = NBRC 102662

Class: Protein modification. Proteins placed by automatic annotation (unreviewed entries).

Member: apolipoprotein N-acyltransferase (EC 2.3.1.269). Genes: lnt (CRP01_05485, A0A2D0NGC1)
  N-terminal S-1,2-diacyl-sn-glyceryl-L-cysteinyl-[lipoprotein] + a glycerophospholipid = N-acyl-S-1,2-diacyl-sn-glyceryl-L-cysteinyl-[lipoprotein] + a 2-acyl-sn-glycero-3-phospholipid + H(+) [RHEA:48228]
